AGORA2 Eggerthella lenta 22C: Nucleotide interconversion
Organism: Eggerthella lenta 22C
49 reactions and 46 genes.

reaction | equation | compartment | EC | gene rule | PMID
Adenylate Kinase | AMP + ATP <=> 2 ADP | cytosol | 2.7.4.3 | Eggerthella_lenta_22C.CDS.185_CDS or Eggerthella_lenta_22C.CDS.185 | -
adenylate kinase (Inorganic triphosphate) | AMP + triphosphate(5-) <=> ADP + Diphosphate | cytosol | 2.7.4.3 | Eggerthella_lenta_22C.CDS.185 or Eggerthella_lenta_22C.CDS.185_CDS | -
Adenylosuccinate Synthase | L-aspartate + GTP + IMP => N6-(1,2-Dicarboxyethyl)-AMP + GDP + 2 H+ + phosphate | cytosol | 6.3.4.4 | Eggerthella_lenta_22C.CDS.2476 or Eggerthella_lenta_22C.CDS.2476_CDS | -
3, 5-Bisphosphate Nucleotidase | H2O + adenosine 3,5-bismonophosphate(4-) => AMP + phosphate | cytosol | 3.1.3.7, 3.1.3.97 | - | -
Cytidylate Kinase (CMP) | ATP + CMP <=> ADP + CDP | cytosol | 2.7.4.14, 2.7.4.25 | Eggerthella_lenta_22C.CDS.2518_CDS or Eggerthella_lenta_22C.CDS.2518 or Eggerthella_lenta_22C.CDS.1000 or Eggerthella_lenta_22C.CDS.1000_CDS | -
Nucleoside-Diphosphate Kinase (ATP:CDP) | ATP + CDP <=> ADP + CTP | cytosol | 2.7.4.6 | Eggerthella_lenta_22C.CDS.911_CDS or Eggerthella_lenta_22C.CDS.911 | -
dCTP deaminase | CTP + H2O + H+ => Ammonium + UTP | cytosol | 3.5.4.13 | Eggerthella_lenta_22C.CDS.908_CDS or Eggerthella_lenta_22C.CDS.908 | -
CTP Synthase (NH3) | ATP + Ammonium + UTP => ADP + CTP + 2 H+ + phosphate | cytosol | 6.3.4.2 | (Eggerthella_lenta_22C.CDS.245 or Eggerthella_lenta_22C.CDS.245_CDS) or (Eggerthella_lenta_22C.CDS.1155 or Eggerthella_lenta_22C.CDS.1155_CDS) | -
ribonucleoside-triphosphate reductase (CTP) | CTP + Reduced thioredoxin => dCTP + H2O + Oxidized thioredoxin | cytosol | 1.17.4.2 | Eggerthella_lenta_22C.CDS.2633 or Eggerthella_lenta_22C.CDS.1842_CDS or Eggerthella_lenta_22C.CDS.2633_CDS or Eggerthella_lenta_22C.CDS.2115 or Eggerthella_lenta_22C.CDS.2115_CDS or Eggerthella_lenta_22C.CDS.1842 | -
dCTP deaminase | dCTP + H2O + H+ => dUTP + Ammonium | cytosol | 3.5.4.13 | Eggerthella_lenta_22C.CDS.908 or Eggerthella_lenta_22C.CDS.908_CDS | -
Nucleoside-Diphosphate Kinase (ATP:dUDP) | ATP + dUDP <=> ADP + dUTP | cytosol | 2.7.4.6 | Eggerthella_lenta_22C.CDS.911 or Eggerthella_lenta_22C.CDS.911_CDS | -
Nucleoside-Diphosphate Kinase (ATP:dCDP) | ATP + dCDP <=> ADP + dCTP | cytosol | 2.7.4.6 | Eggerthella_lenta_22C.CDS.911 or Eggerthella_lenta_22C.CDS.911_CDS | -
Nucleoside-Diphosphate Kinase (ATP:UDP) | ATP + UDP <=> ADP + UTP | cytosol | 2.7.4.6 | Eggerthella_lenta_22C.CDS.911 or Eggerthella_lenta_22C.CDS.911_CDS | -
ribonucleoside-triphosphate reductase (UTP) | Reduced thioredoxin + UTP => dUTP + H2O + Oxidized thioredoxin | cytosol | 1.17.4.2 | Eggerthella_lenta_22C.CDS.2115 or Eggerthella_lenta_22C.CDS.2633_CDS or Eggerthella_lenta_22C.CDS.1842_CDS or Eggerthella_lenta_22C.CDS.2633 or Eggerthella_lenta_22C.CDS.1842 or Eggerthella_lenta_22C.CDS.2115_CDS | -
Ribonucleoside-Diphosphate Reductase (CDP) | CDP + Reduced thioredoxin => dCDP + H2O + Oxidized thioredoxin | cytosol | 1.17.4.1 | (Eggerthella_lenta_22C.CDS.1187 or Eggerthella_lenta_22C.CDS.1187_CDS) or (Eggerthella_lenta_22C.CDS.1186 or Eggerthella_lenta_22C.CDS.1186_CDS) | -
Cytidylate Kinase (dCMP) | ATP + dCMP <=> ADP + dCDP | cytosol | 2.7.4.13, 2.7.4.14, 2.7.4.25 | Eggerthella_lenta_22C.CDS.2518_CDS or Eggerthella_lenta_22C.CDS.2518 or Eggerthella_lenta_22C.CDS.1000 or Eggerthella_lenta_22C.CDS.1000_CDS | -
Deoxyguanylate Kinase (dGMP:ATP) | ATP + dGMP <=> ADP + dGDP | cytosol | 2.7.4.12, 2.7.4.13, 2.7.4.8 | (Eggerthella_lenta_22C.CDS.444_CDS or Eggerthella_lenta_22C.CDS.444) or (Eggerthella_lenta_22C.CDS.444_CDS or Eggerthella_lenta_22C.CDS.444) | -
Nucleoside-Diphosphate Kinase (ATP:dGDP) | ATP + dGDP <=> ADP + dGTP | cytosol | 2.7.4.6 | Eggerthella_lenta_22C.CDS.911 or Eggerthella_lenta_22C.CDS.911_CDS | -
Deoxyuridine Phosphorylase | Deoxyuridine + phosphate <=> 2-Deoxy-D-ribose 1-phosphate + uracil | cytosol | 2.4.2.1, 2.4.2.2, 2.4.2.3, 2.4.2.4 | Eggerthella_lenta_22C.CDS.2781 or Eggerthella_lenta_22C.CDS.2781_CDS | -
IMP Dehydrogenase | H2O + IMP + NAD+ => H+ + NADH + Xanthosine 5-phosphate | cytosol | 1.1.1.205 | Eggerthella_lenta_22C.CDS.1632_CDS or Eggerthella_lenta_22C.CDS.1632 | -
GMP Synthase | ATP + L-glutamine + H2O + Xanthosine 5-phosphate => AMP + L-glutamate + GMP + 2 H+ + Diphosphate | cytosol | 6.3.5.2 | Eggerthella_lenta_22C.CDS.814 or Eggerthella_lenta_22C.CDS.814_CDS or Eggerthella_lenta_22C.CDS.582 or Eggerthella_lenta_22C.CDS.582_CDS | -
Guanylate Kinase (GMP:ATP) | ATP + GMP <=> ADP + GDP | cytosol | 2.7.4.8 | (Eggerthella_lenta_22C.CDS.444 or Eggerthella_lenta_22C.CDS.444_CDS) or (Eggerthella_lenta_22C.CDS.444_CDS or Eggerthella_lenta_22C.CDS.444) | -
guanylate kinase (GMPdATP) | dATP + GMP <=> dADP + GDP | cytosol | 2.7.4.8 | Eggerthella_lenta_22C.CDS.444_CDS or Eggerthella_lenta_22C.CDS.444 | -
Nucleoside-Diphosphate Kinase (ATP:dADP) | ATP + dADP <=> ADP + dATP | cytosol | 2.7.4.6 | Eggerthella_lenta_22C.CDS.911 or Eggerthella_lenta_22C.CDS.911_CDS | -
ATP:AMP Phosphotransferase Ec:2.7.4.11 | ATP + dAMP(2-) <=> ADP + dADP | cytosol | 2.7.4.11 | Eggerthella_lenta_22C.CDS.185_CDS or Eggerthella_lenta_22C.CDS.185 | -
5-Nucleotidase (GMP) | GMP + H2O => Guanosine + phosphate | cytosol | 3.1.3.5 | Eggerthella_lenta_22C.CDS.2285_CDS or Eggerthella_lenta_22C.CDS.2285 | -
Guanosine Aminohydrolase | Guanosine + H2O + H+ <=> Ammonium + xanthosine | cytosol | 3.5.4.15 | Eggerthella_lenta_22C.CDS.662 or Eggerthella_lenta_22C.CDS.662_CDS | -
Purine-Nucleoside Phosphorylase (Xanthosine) | phosphate + xanthosine <=> alpha-D-Ribose 1-phosphate + Xanthine | cytosol | 2.4.2.-, 2.4.2.1 | Eggerthella_lenta_22C.CDS.2781_CDS or Eggerthella_lenta_22C.CDS.2781 | -
Purine-Nucleoside Phosphorylase (Adenosine) | Adenosine + phosphate <=> Adenine + alpha-D-Ribose 1-phosphate | cytosol | 2.4.2.1 | Eggerthella_lenta_22C.CDS.2781 or Eggerthella_lenta_22C.CDS.2781_CDS | -
adenine deaminase | Adenine + H2O + H+ => Hypoxanthine + Ammonium | cytosol | 3.5.4.2 | Eggerthella_lenta_22C.CDS.1317 or Eggerthella_lenta_22C.CDS.1317_CDS | -
5-Nucleotidase (XMP) | H2O + Xanthosine 5-phosphate => phosphate + xanthosine | cytosol | 3.1.3.5 | Eggerthella_lenta_22C.CDS.2285 or Eggerthella_lenta_22C.CDS.2285_CDS | -
Nucleoside-Diphosphate Kinase (ATP:GDP) | ATP + GDP <=> ADP + GTP | cytosol | 2.7.4.6 | Eggerthella_lenta_22C.CDS.911 or Eggerthella_lenta_22C.CDS.911_CDS | -
ATP:nucleoside-phosphate phosphotransferase | ATP + Nucleoside phosphate <=> ADP + Nucleoside diphosphate | cytosol | - | Eggerthella_lenta_22C.CDS.444 or Eggerthella_lenta_22C.CDS.444_CDS | -
5-Nucleotidase (dAMP) | dAMP(2-) + H2O => 2-deoxyadenosine + phosphate | cytosol | 3.1.3.5, 3.1.3.89 | Eggerthella_lenta_22C.CDS.2285_CDS or Eggerthella_lenta_22C.CDS.2285 | -
5-Nucleotidase (AMP) | AMP + H2O => Adenosine + phosphate | cytosol | 3.1.3.5 | Eggerthella_lenta_22C.CDS.2285_CDS or Eggerthella_lenta_22C.CDS.2285 | -
Adenosine Kinase | Adenosine + ATP => ADP + AMP + H+ | cytosol | 2.7.1.20, 2.7.1.74 | Eggerthella_lenta_22C.CDS.2067_CDS or Eggerthella_lenta_22C.CDS.2067 | -
5-Nucleotidase (dGMP) | dGMP + H2O => Deoxyguanosine + phosphate | cytosol | 3.1.3.5, 3.1.3.89 | Eggerthella_lenta_22C.CDS.2285_CDS or Eggerthella_lenta_22C.CDS.2285 | -
Ribonucleoside-Diphosphate Reductase (ADP) | ADP + Reduced thioredoxin => dADP + H2O + Oxidized thioredoxin | cytosol | 1.17.4.1 | (Eggerthella_lenta_22C.CDS.1187 or Eggerthella_lenta_22C.CDS.1187_CDS) or (Eggerthella_lenta_22C.CDS.1186_CDS or Eggerthella_lenta_22C.CDS.1186) | -
Ribonucleoside-Diphosphate Reductase (GDP) | GDP + Reduced thioredoxin => dGDP + H2O + Oxidized thioredoxin | cytosol | 1.17.4.1 | (Eggerthella_lenta_22C.CDS.1187_CDS or Eggerthella_lenta_22C.CDS.1187) or (Eggerthella_lenta_22C.CDS.1186 or Eggerthella_lenta_22C.CDS.1186_CDS) | -
Ribonucleoside-Diphosphate Reductase (UDP) | Reduced thioredoxin + UDP => dUDP + H2O + Oxidized thioredoxin | cytosol | 1.17.4.1 | (Eggerthella_lenta_22C.CDS.1187 or Eggerthella_lenta_22C.CDS.1187_CDS) or (Eggerthella_lenta_22C.CDS.1186 or Eggerthella_lenta_22C.CDS.1186_CDS) | -
ATP:dUMP Phosphotransferase | ATP + dUMP <=> ADP + dUDP | cytosol | 3.2.1.18 | Eggerthella_lenta_22C.CDS.444_CDS or Eggerthella_lenta_22C.CDS.444 | -
ribonucleoside-triphosphate reductase (ATP) | ATP + Reduced thioredoxin => dATP + H2O + Oxidized thioredoxin | cytosol | 1.17.4.2 | Eggerthella_lenta_22C.CDS.2115_CDS or Eggerthella_lenta_22C.CDS.1842 or Eggerthella_lenta_22C.CDS.2633 or Eggerthella_lenta_22C.CDS.1842_CDS or Eggerthella_lenta_22C.CDS.2633_CDS or Eggerthella_lenta_22C.CDS.2115 | -
ribonucleoside-triphosphate reductase (GTP) | GTP + Reduced thioredoxin => dGTP + H2O + Oxidized thioredoxin | cytosol | 1.17.4.2 | Eggerthella_lenta_22C.CDS.2633 or Eggerthella_lenta_22C.CDS.2633_CDS or Eggerthella_lenta_22C.CDS.1842_CDS or Eggerthella_lenta_22C.CDS.2115 or Eggerthella_lenta_22C.CDS.2115_CDS or Eggerthella_lenta_22C.CDS.1842 | -
thymidylate synthase  (Flavin-dependent, NAD) | dUMP + FADH2 + 5,10-Methylenetetrahydrofolate => dTMP + FAD + 5,6,7,8-Tetrahydrofolate | cytosol | 2.1.1.148 | - | -
DTMP Kinase | ATP + dTMP => ADP + dTDP | cytosol | 2.7.4.12, 2.7.4.13, 2.7.4.9 | Eggerthella_lenta_22C.CDS.601 or Eggerthella_lenta_22C.CDS.601_CDS | -
Nucleoside-Diphosphate Kinase (ATP:dTDP) | ATP + dTDP <=> ADP + dTTP | cytosol | 2.7.4.6 | Eggerthella_lenta_22C.CDS.911_CDS or Eggerthella_lenta_22C.CDS.911 | -
UMP Kinase | ATP + UMP <=> ADP + UDP | cytosol | 2.7.4.14, 2.7.4.22, 2.7.4.4 | (Eggerthella_lenta_22C.CDS.185 or Eggerthella_lenta_22C.CDS.185_CDS) or (Eggerthella_lenta_22C.CDS.444 or Eggerthella_lenta_22C.CDS.444_CDS) | -
ITPcytidine 5-phosphotransferase | Cytidine + ITP(3-) => CMP + H+ + IDP(3-) | cytosol | 2.7.4.14 | Eggerthella_lenta_22C.CDS.1000_CDS or Eggerthella_lenta_22C.CDS.1000 or Eggerthella_lenta_22C.CDS.2518 or Eggerthella_lenta_22C.CDS.2518_CDS | -
Nucleoside-Diphosphate Kinase (ATP:IDP) | ATP + IDP(3-) <=> ADP + ITP(3-) | cytosol | 2.7.4.6 | Eggerthella_lenta_22C.CDS.911_CDS or Eggerthella_lenta_22C.CDS.911 | -

Genes: Eggerthella_lenta_22C.CDS.1317, Eggerthella_lenta_22C.CDS.1317_CDS, Eggerthella_lenta_22C.CDS.185_CDS, Eggerthella_lenta_22C.CDS.185, Eggerthella_lenta_22C.CDS.2067_CDS, Eggerthella_lenta_22C.CDS.2067, Eggerthella_lenta_22C.CDS.2476, Eggerthella_lenta_22C.CDS.2476_CDS, Eggerthella_lenta_22C.CDS.245, Eggerthella_lenta_22C.CDS.245_CDS, Eggerthella_lenta_22C.CDS.1155, Eggerthella_lenta_22C.CDS.1155_CDS, Eggerthella_lenta_22C.CDS.1000_CDS, Eggerthella_lenta_22C.CDS.1000, Eggerthella_lenta_22C.CDS.2518, Eggerthella_lenta_22C.CDS.2518_CDS, Eggerthella_lenta_22C.CDS.908, Eggerthella_lenta_22C.CDS.908_CDS, Eggerthella_lenta_22C.CDS.444_CDS, Eggerthella_lenta_22C.CDS.444, Eggerthella_lenta_22C.CDS.601, Eggerthella_lenta_22C.CDS.601_CDS, Eggerthella_lenta_22C.CDS.2781, Eggerthella_lenta_22C.CDS.2781_CDS, Eggerthella_lenta_22C.CDS.814, Eggerthella_lenta_22C.CDS.814_CDS, Eggerthella_lenta_22C.CDS.582, Eggerthella_lenta_22C.CDS.582_CDS, Eggerthella_lenta_22C.CDS.1632_CDS, Eggerthella_lenta_22C.CDS.1632, Eggerthella_lenta_22C.CDS.911, Eggerthella_lenta_22C.CDS.911_CDS, Eggerthella_lenta_22C.CDS.2285, Eggerthella_lenta_22C.CDS.2285_CDS, Eggerthella_lenta_22C.CDS.1187, Eggerthella_lenta_22C.CDS.1187_CDS, Eggerthella_lenta_22C.CDS.1186_CDS, Eggerthella_lenta_22C.CDS.1186, Eggerthella_lenta_22C.CDS.2115_CDS, Eggerthella_lenta_22C.CDS.1842, Eggerthella_lenta_22C.CDS.2633, Eggerthella_lenta_22C.CDS.1842_CDS, Eggerthella_lenta_22C.CDS.2633_CDS, Eggerthella_lenta_22C.CDS.2115, Eggerthella_lenta_22C.CDS.662, Eggerthella_lenta_22C.CDS.662_CDS